4-aminobutanoate degradation in Leptobrachium leishanense

Class: Amino-acid degradation. Proteins placed by automatic annotation (unreviewed entries).

Member: succinate-semialdehyde dehydrogenase (NAD(+)) (EC 1.2.1.24); succinate-semialdehyde dehydrogenase [NAD(P)(+)] (EC 1.2.1.16). Genes: ALDH5A1 (A0A8C5MY12)
  succinate semialdehyde + NAD(+) + H2O = succinate + NADH + 2 H(+) [RHEA:13217]
